1805475.3 (emmamglass/ProbioticsAndWomensHealth): D-Glutamine and D-glutamate metabolism
Organism: Bacillus massilinigeriensis
4 reactions and 4 genes.
The model file names no subsystems; reactions are grouped by the subsystem or pathway that their identifiers have in BiGG, VMH, KEGG or MetaCyc, so a group may be only a fragment of its pathway.
The model names genes by KEGG entries, such as hht:F506_08165. These are probably homologs, not this organism's own genes.

reaction | equation | compartment | EC | gene rule | PMID
D-Glutamine amidohydrolase | D-Glutamine + H2O => D-Glutamate + NH3 | cytosol | 3.5.1.2, 3.5.1.35, 3.5.1.38 | hht:F506_08165 | -
Glutamate Racemase | L-Glutamate <=> D-Glutamate | cytosol | 5.1.1.3 | bmet:BMMGA3_12805 | -
UDP-N-acetylmuramoyl-L-alanine:D-glutamate ligase(ADP-forming) | UDP-N-acetylmuramoyl-L-alanine + ATP + D-Glutamate => UDP-N-acetylmuramoyl-L-alanyl-D-glutamate + ADP + Phosphate + H+ | cytosol | 6.3.2.9 | bon:A361_09195 | -
UDP-N-acetylmuramate:L-alanine ligase (ADP-forming) | ATP + L-Alanine + UDP-MurNAc => ADP + Phosphate + H+ + UDP-N-acetylmuramoyl-L-alanine | cytosol | 6.3.2.8 | bon:A361_22510 | -

Genes: hht:F506_08165, bmet:BMMGA3_12805, bon:A361_09195, bon:A361_22510